Path2Models BMID000000142187: Glycolysis / Gluconeogenesis
Organism: Clavibacter michiganensis subsp. nebraskensis NCPPB 2581
35 reactions and 39 genes.
The model assigns no subsystems; reactions are grouped by the KEGG pathway of their KEGG reaction, so a group may be only a fragment of its pathway. Arrows are two-way because the pipeline did not curate directions.

- D-fructofuranose 1,6-bisphosphate(4-) <-> D-glyceraldehyde 3-phosphate + glycerone phosphate in the intracellular. D-fructose-1,6-bisphosphate D-glyceraldehyde-3-phosphate-lyase (glycerone-phosphate-forming) (EC 4.1.2.13), encoded by fbaA.
- H(+) + NADH(2-) + 3-phosphonato-D-glyceroyl phosphate(4-) <-> D-glyceraldehyde 3-phosphate + NAD(+) + phosphate in the intracellular. D-glyceraldehyde-3-phosphate:NAD+ oxidoreductase (phosphorylating) (EC 1.2.1.12, 1.2.1.13, 1.2.1.59), encoded by gap.
- glycerone phosphate <-> D-glyceraldehyde 3-phosphate in the intracellular. D-glyceraldehyde-3-phosphate aldose-ketose-isomerase (EC 5.3.1.1), encoded by CMN_RS03590 or tpiA.
- H(+) + 3-phosphonato-D-glyceroyl phosphate(4-) + NADPH <-> NADP(+) + D-glyceraldehyde 3-phosphate + phosphate in the intracellular. D-glyceraldehyde-3-phosphate:NADP+ oxidoreductase (phosphorylating) (EC 1.2.1.13, 1.2.1.59), encoded by gap.
- H(+) + NADH(2-) + pyruvate <-> (S)-lactate + NAD(+) in the intracellular. (S)-Lactate:NAD+ oxidoreductase (EC 1.1.1.27), encoded by CMN_RS00490.
- H(+) + NADH(2-) + Enzyme N6-(lipoyl)lysine <-> dihydrolipoylprotein + NAD(+) in the intracellular. enzyme N6-(dihydrolipoyl)lysine:NAD+ oxidoreductase (EC 1.8.1.4), encoded by CMN_RS04650 or CMN_RS05380 or lpdA or CMN_RS06335 or sucB or aceE or CMN_RS14350 or CMN_RS14355 or CMN_RS14360.
- dihydrolipoylprotein + acetyl-CoA(4-) <-> CoA + [Dihydrolipoyllysine-residue acetyltransferase] S-acetyldihydrolipoyllysine in the intracellular. acetyl-CoA:enzyme N6-(dihydrolipoyl)lysine S-acetyltransferase (EC 2.3.1.12), encoded by CMN_RS14350 or CMN_RS04650 or CMN_RS05380 or aceE or lpdA or CMN_RS14355 or CMN_RS14360.
- H(+) + [Dihydrolipoyllysine-residue acetyltransferase] S-acetyldihydrolipoyllysine + Thiamine diphosphate <-> 2-Hydroxyethyl-ThPP + Enzyme N6-(lipoyl)lysine in the intracellular. R03270 (EC 1.2.4.1), encoded by aceE or CMN_RS14355 or CMN_RS14360 or CMN_RS04650 or CMN_RS05380 or lpdA or CMN_RS14350.
- H(+) + H(+) + pyruvate + Thiamine diphosphate <-> CO(2) + 2-Hydroxyethyl-ThPP in the intracellular. pyruvate:thiamin diphosphate acetaldehydetransferase (decarboxylating) (EC 1.2.4.1, 2.2.1.6, 4.1.1.1), encoded by aceE or CMN_RS14355 or CMN_RS14360 or CMN_RS05175 or ilvN or CMN_RS04650 or CMN_RS05380 or lpdA or CMN_RS14350.
- H(+) + oxaloacetate + GTP <-> CO(2) + GDP(2-) + phosphoenolpyruvate in the intracellular. GTP:oxaloacetate carboxy-lyase (adding GTP;phosphoenolpyruvate-forming) (EC 4.1.1.32), encoded by CMN_RS07125 or CMN_RS01645.
- H(+) + CO(2) + phosphoenolpyruvate + IDP <-> ITP(3-) + oxaloacetate in the intracellular. ITP:oxaloacetate carboxy-lyase (adding ITP; phosphoenolpyruvate-forming) (EC 4.1.1.32, 4.1.1.49), encoded by CMN_RS07125 or CMN_RS01645.
- CO(2) + ADP + phosphoenolpyruvate <-> ATP + oxaloacetate in the intracellular. ATP:oxaloacetate carboxy-lyase (transphosphorylating;phosphoenolpyruvate-forming) (EC 4.1.1.49), encoded by CMN_RS01645 or CMN_RS07125.
- H(+) + CO(2) + reduced ferredoxin + acetyl-CoA(4-) <-> CoA + oxidized ferredoxin + pyruvate in the intracellular. pyruvate:ferredoxin 2-oxidoreductase (CoA-acetylating) (EC 1.2.7.-, 1.2.7.1), encoded by CMN_RS04650 or CMN_RS05380 or aceE or lpdA or CMN_RS14350 or CMN_RS14355 or CMN_RS14360.
- pyruvate + ATP <-> H(+) + ADP + phosphoenolpyruvate in the intracellular. ATP:pyruvate 2-O-phosphotransferase (EC 2.7.1.40), encoded by pyk or ndk.
- H2O + phosphoenolpyruvate <-> 2-phospho-D-glycerate in the intracellular. 2-phospho-D-glycerate hydro-lyase (phosphoenolpyruvate-forming) (EC 4.2.1.11), encoded by eno.
- 3-phospho-D-glycerate <-> 2-phospho-D-glycerate in the intracellular. 2-Phospho-D-glycerate 2,3-phosphomutase (EC 5.4.2.1, 5.4.2.4), encoded by CMN_RS03010 or CMN_RS08340 or CMN_RS09920 or CMN_RS12090 or CMN_RS13245 or CMN_RS13725.
- H(+) + D-fructofuranose 1,6-bisphosphate(4-) + ADP <-> ATP + beta-D-fructofuranose 6-phosphate(2-) in the intracellular. ATP:D-fructose-6-phosphate 1-phosphotransferase (EC 2.7.1.11), encoded by CMN_RS02755 or glpX.
- H2O + D-fructofuranose 1,6-bisphosphate(4-) <-> beta-D-fructofuranose 6-phosphate(2-) + phosphate in the intracellular. D-Fructose-1,6-bisphosphate 1-phosphohydrolase (EC 3.1.3.11), encoded by glpX or CMN_RS02755.
- beta-D-fructofuranose 6-phosphate(2-) <-> alpha-D-glucose 6-phosphate(2-) in the intracellular. alpha-D-Glucose 6-phosphate ketol-isomerase (EC 5.3.1.9), encoded by CMN_RS08465.
- alpha-D-glucose 6-phosphate(2-) <-> alpha-D-glucose 1-phosphate(2-) in the intracellular. alpha-D-Glucose 1-phosphate 1,6-phosphomutase (EC 5.4.2.10, 5.4.2.2, 5.4.2.5, 5.4.2.6, 5.4.2.8), encoded by pgm.
- alpha-D-glucose 6-phosphate(2-) <-> beta-D-glucose 6-phosphate(2-) in the intracellular. alpha-D-Glucose 6-phosphate ketol-isomerase (EC 5.1.3.15, 5.3.1.9), encoded by CMN_RS08465.
- beta-D-fructofuranose 6-phosphate(2-) <-> beta-D-glucose 6-phosphate(2-) in the intracellular. D-glucose-6-phosphate aldose-ketose-isomerase (EC 5.3.1.9), encoded by CMN_RS08465.
- H(+) + beta-D-glucose 6-phosphate(2-) + ADP <-> beta-D-glucose + ATP in the intracellular. ATP:beta-D-glucose 6-phosphotransferase (EC 2.7.1.1, 2.7.1.2), encoded by CMN_RS09185 or CMN_RS10425 or ppgK or CMN_RS14410.
- beta-D-glucose + an oligophosphate <-> an oligophosphate + beta-D-glucose 6-phosphate(2-) in the intracellular. Polyphosphate:D-glucose 6-phosphotransferase (EC 2.7.1.63), encoded by ppgK or CMN_RS14410 or CMN_RS09185 or CMN_RS10425.
- an oligophosphate + alpha-D-glucose <-> an oligophosphate + alpha-D-glucose 6-phosphate(2-) in the intracellular. Polyphosphate:D-glucose 6-phosphotransferase (EC 2.7.1.63), encoded by ppgK or CMN_RS14410 or CMN_RS09185 or CMN_RS10425.
- H(+) + alpha-D-glucose 6-phosphate(2-) + ADP <-> ATP + alpha-D-glucose in the intracellular. ATP:alpha-D-glucose 6-phosphotransferase (EC 2.7.1.1, 2.7.1.2), encoded by CMN_RS09185 or CMN_RS10425 or ppgK or CMN_RS14410.
- H2O + alpha-D-glucose 6-phosphate(2-) <-> phosphate + alpha-D-glucose in the intracellular. alpha-D-Glucose 6-phosphate phosphohydrolase (EC 3.1.3.9), encoded by ppgK or CMN_RS09185 or CMN_RS10425 or CMN_RS14410.
- H(+) + AMP + alpha-D-glucose 6-phosphate(2-) <-> ADP + alpha-D-glucose in the intracellular. ADP:D-glucose 6-phosphotransferase (EC 2.7.1.147), encoded by ppgK or CMN_RS09185 or CMN_RS10425 or CMN_RS14410.
- H2O + arbutin 6-phosphate <-> hydroquinone + beta-D-glucose 6-phosphate(2-) in the intracellular. Arbutin 6-phosphate glucohydrolase (EC 3.2.1.86), encoded by CMN_RS01555.
- H2O + salicin-6-phosphate <-> salicyl alcohol + beta-D-glucose 6-phosphate(2-) in the intracellular. Salicin 6-phosphate glucohydrolase (EC 3.2.1.86), encoded by CMN_RS01555.
- H(+) + AMP + beta-D-glucose 6-phosphate(2-) <-> beta-D-glucose + ADP in the intracellular. ADP:D-glucose 6-phosphotransferase (EC 2.7.1.147), encoded by ppgK or CMN_RS09185 or CMN_RS10425 or CMN_RS14410.
- H(+) + AMP + D-fructofuranose 1,6-bisphosphate(4-) <-> ADP + beta-D-fructofuranose 6-phosphate(2-) in the intracellular. ADP:D-fructose-6-phosphate 1-phosphotransferase (EC 2.7.1.146), encoded by CMN_RS02755 or glpX.
- 3-phosphonato-D-glyceroyl phosphate(4-) + ADP <-> 3-phospho-D-glycerate + ATP in the intracellular. ATP:3-phospho-D-glycerate 1-phosphotransferase (EC 2.7.2.3), encoded by CMN_RS08500.
- diphosphate(3-) + AMP + acetyl-CoA(4-) <-> CoA + acetate + ATP in the intracellular. Acetate:CoA ligase (AMP-forming) (EC 6.2.1.1), encoded by acs or acs or CMN_RS09465.
- CoA + acetate + ATP <-> acetyl-CoA(4-) + ADP + phosphate in the intracellular. Acetate:CoA ligase (ADP-forming) (EC 6.2.1.13), encoded by acs or acs or CMN_RS09465.